Organism: Punica granatum
Source: MapMan bin assignment (PLAZA 5.0)

Genes assigned to this bin (2):
- PGR042G3885
- PGR042G0443

MapMan bin: Protein translocation > endoplasmic reticulum > GET post-translational insertion system > GET4-GET5 scaffold subcomplex > component SGT2
Identifier: 23.3.2.3.2
Parent bin: Protein translocation > endoplasmic reticulum > GET post-translational insertion system > GET4-GET5 scaffold subcomplex
